Organism: Pengzhenrongella sicca LRZ-2, genome GCF_017569225.1 (Actinomycetota); 2 of 25 orthologous groups of one pathway present.

- TssI, Type VI secretion system spike component VgrG/TssI (COG3501): J4E96_RS10020 (WP_227425594.1, 267 aa)
- Fha1, Type VI secretion system component, contains N-terminal FHA domain (COG3456): J4E96_RS17115 (WP_227423253.1, 423 aa)
Not found in this genome: TssA (COG3515), TssB (COG3516), TssC (COG3517), TssD (COG3157), TssE (COG3518), TssF (COG3519), TssG (COG3520), TssJ (COG3521), TssK (COG3522), TssL (COG3455), TssM (COG3523), TssN (COG6047), TssO (COG6048), PAAR (COG4104), TagF (COG3913), TagJ (COG4455), TagO (COG6040), Tai4 (COG6045), Tsi6 (COG6042), Tsi6 (COG6043), TsiV (COG6046), Tae4 (COG6044), VasL (COG6041)

Pathway or system: Type VI secretion system.
